# Phenylalanine, tyrosine and tryptophan biosynthesis - Anopheles nili
KEGG pathway anil00400
Organism: Anopheles nili (Eukaryotes > Animals > Insects > Diptera)
The steps and any description are KEGG's general ones. This genome's genes are matched to them by orthology.
Only part of this genome's gene assignments is listed here.
Class: Metabolism > Amino acid metabolism

Reactions
* Phenylpyruvate <=> L-Phenylalanine. L-Phenylalanine + 2-Oxoglutarate <=> Phenylpyruvate + L-Glutamate (R00694, EC 2.6.1.1, 2.6.1.5). Catalysed by tyrosine aminotransferase: Tat (128728249); aspartate aminotransferase, mitochondrial: Got2 (128726957).
* 3-(4-Hydroxyphenyl)pyruvate <=> L-Tyrosine. L-Tyrosine + 2-Oxoglutarate <=> 3-(4-Hydroxyphenyl)pyruvate + L-Glutamate (R00734, EC 2.6.1.1, 2.6.1.5). Catalysed by tyrosine aminotransferase: Tat; aspartate aminotransferase, mitochondrial: Got2.
